Organism: Homo sapiens

Predicted complexes listed under this subunit:
- TUT4, [this subunit] [hu.MAP2]
- LEMD2, [this subunit] [hu.MAP3]
- KRT75, [this subunit], STAC [hu.MAP3]
- LEMD2, [this subunit], FNDC3A [hu.MAP3]
- ABCA7, LEMD2, [this subunit], FNDC3A [hu.MAP3]

Subunit: LSM14A